Thiamine biosynthesis in Brachybacterium faecium DSM 4810

Genome GCF_000023405.1 (Actinomycetota); 6 of 11 orthologous groups present.

- ThiD, Hydroxymethylpyrimidine/phosphomethylpyrimidine kinase (COG0351; EC 2.7.1.49;EC 2.7.4.7): BFAE_RS03970 (WP_012804436.1, 291 aa), BFAE_RS13570 (WP_218916587.1, 624 aa), BFAE_RS14930 (WP_015776974.1, 266 aa)
- ThiS, Sulfur carrier protein ThiS (COG2104): BFAE_RS00855 (WP_012803830.1, 80 aa)
- ThiE, Thiamine monophosphate synthase (COG0352; EC 2.5.1.3): BFAE_RS13585 (WP_015776709.1, 218 aa)
- ThiG, Thiazole synthase ThiGH, ThiG subunit (COG2022; EC 2.8.1.10): BFAE_RS00850 (WP_012803829.1, 268 aa)
- ThiL, Thiamine monophosphate kinase (COG0611; EC 2.7.4.16): BFAE_RS09145 (WP_015775876.1, 372 aa)
- ThiM, Hydroxyethylthiazole kinase (COG2145; EC 2.7.1.50): BFAE_RS13580 (WP_015776708.1, 268 aa)
Not found in this genome: ThiC (COG0422), ThiI (COG0301), ThiH (COG1060), ThiN (COG1564), ThiR (COG1992)
